# Chromatin organisation > organelle machinery > plastid nucleoid-associated activities > DNA-binding factor (PEND)

Organism: Carica papaya
Source: MapMan bin assignment (PLAZA 5.0)

Genes assigned to this bin (1):
- Cpa.g.sc128.73

Identifier: 12.6.2.1
Parent bin: Chromatin organisation > organelle machinery > plastid nucleoid-associated activities
